# MOV10
Organism: Homo sapiens

Predicted complexes listed under this subunit:
- TUT4, MOV10 [hu.MAP2]
- IFIT3, IFIT2, IFIT1, MOV10 [CFinder, Compleat]
- RAB5B, RAP1B, RHBDD2, CHCHD4, SENP3, MOV10 [Havugimana2012]